Pathway: Caprolactam degradation - Hydrogenophaga taeniospiralis
KEGG pathway htn00930
Organism: Hydrogenophaga taeniospiralis (Prokaryotes > Bacteria > Betaproteobacteria > Hydrogenophaga)
Derived from the reference map by orthology, which does not show that the pathway is active here.
Class: Metabolism > Xenobiotics biodegradation and metabolism

Reactions:
* 5-Carboxy-2-pentenoyl-CoA => (3S)-3-Hydroxyadipyl-CoA. 5-Carboxy-2-pentenoyl-CoA + H2O <=> (3S)-3-Hydroxyadipyl-CoA (R06942, EC 4.2.1.17). Catalysed by enoyl-CoA hydratase: KI616_04590; 3-hydroxyacyl-CoA dehydrogenase / enoyl-CoA hydratase / 3-hydroxybutyryl-CoA epimerase: KI616_10185.
* (3S)-3-Hydroxyadipyl-CoA => 3-Oxoadipyl-CoA. (3S)-3-Hydroxyadipyl-CoA + NAD+ <=> 3-Oxoadipyl-CoA + NADH + H+ (R06941, EC 1.1.1.35). Catalysed by 3-hydroxyacyl-CoA dehydrogenase / enoyl-CoA hydratase / 3-hydroxybutyryl-CoA epimerase: KI616_10185.
